One subsystem of AGORA2 Corynebacterium bouchesdurhonense DSM 100846, a genome-scale metabolic model of Corynebacterium bouchesdurhonense DSM 100846, version 2.01: 5 reactions and 7 genes.

1. N-acetylglutamate synthase, EC 2.3.1.1
   Acetyl-CoA + L-glutamate → N-acetyl-L-glutamate(2-) + CoA + H+  (cytosol)
   Genes: (BN4252_RS05565 or BN4252_RS04835) or BN4252_RS00515
   MetaNetX MNXR30582

2. N-acetyl-g-glutamyl-phosphate reductase, EC 1.2.1.38
   2-acetamido-5-oxopentanoate + NADP+ + phosphate ⇌ N-acetyl-L-gamma-glutamyl phosphate(3-) + H+ + NADPH  (cytosol)
   Genes: BN4252_RS04840
   MetaNetX MNXR571

3. L-Glutamate 5-Semialdehyde Dehydratase (Spontaneous)
   L-Glutamate 5-semialdehyde → 1-Pyrroline-5-carboxylate + H2O + H+  (cytosol)
   Rhea 28237; KEGG R03314; MetaNetX MNXR99897

4. ornithine carbamoyltransferase, EC 2.1.3.3
   Carbamoyl phosphate + Ornithine ⇌ L-citrulline + H+ + phosphate  (cytosol)
   Genes: BN4252_RS01075
   MetaNetX MNXR51003

5. Spermidine Synthase, EC 2.5.1.16
   S-Adenosylmethioninamine + Putrescine → 5-Methylthioadenosine + H+ + Spermidine  (cytosol)
   Genes: BN4252_RS05630 or BN4252_RS00630
   KEGG R01920; MetaNetX MNXR95860

Genes: BN4252_RS05565, BN4252_RS04835, BN4252_RS00515, BN4252_RS04840, BN4252_RS01075, BN4252_RS05630, BN4252_RS00630

Subsystem: Urea cycle